Butanoate metabolism in Flintibacter faecis

Class: Lipid metabolism. Proteins placed by automatic annotation (unreviewed entries).

Member. Genes: H8S55_02305 (A0A8J6M338)
  butanoate + acetyl-CoA = butanoyl-CoA + acetate [RHEA:30071]
